Tetrahydrofolate biosynthesis in Natronomonas salsuginis

Class: Cofactor biosynthesis. Proteins placed by automatic annotation (unreviewed entries).

Sub-pathway: 2-amino-4-hydroxy-6-hydroxymethyl-7,8-dihydropteridine diphosphate from 7,8-dihydroneopterin triphosphate
Step 3 of 4: dihydroneopterin aldolase (EC 4.1.2.25). Genes: mptD (DM868_13470, A0A4U5JFX9)
  7,8-dihydroneopterin = 6-hydroxymethyl-7,8-dihydropterin + glycolaldehyde [RHEA:10540]
Step 4 of 4: 2-amino-4-hydroxy-6-hydroxymethyldihydropteridine diphosphokinase (EC 2.7.6.3). Genes: mptE (DM868_01450, A0A4U5JF40)
  6-hydroxymethyl-7,8-dihydropterin + ATP = (7,8-dihydropterin-6-yl)methyl diphosphate + AMP + H(+) [RHEA:11412]
